EMBL GEMs Marinibacterium profundimaris 22II1 22F33: Valine, leucine, and isoleucine metabolism
Organism: Marinibacterium profundimaris 22II1 22F33
19 reactions and 23 genes.
The model file names no subsystems; reactions are grouped by the subsystem or pathway that their identifiers have in BiGG, VMH, KEGG or MetaCyc, so a group may be only a fragment of its pathway.

- H2O + (S)-3-Hydroxyisobutyryl-CoA -> CoA + H+ + 3-Hydroxy-2-methylpropanoate in the cytosol. 3-hydroxyisobutyryl-CoA hydrolase (EC 3.1.2.4), encoded by WP_088650769.1.
- NAD+ + 3-Hydroxy-2-methylpropanoate -> H+ + NADH + (S)-Methylmalonate semialdehyde in the cytosol. 3-hydroxyisobutyrate dehydrogenase (EC 1.1.1.35), encoded by WP_088649493.1.
- H+ + 2 Pyruvate -> (S)-2-Acetolactate + CO2 in the cytosol. Acetolactate synthase (EC 2.2.1.6), encoded by WP_088649252.1 or (WP_088648493.1 and WP_088648494.1).
- (R)-2,3-Dihydroxy-3-methylbutanoate + NADP+ <-> (S)-2-Acetolactate + H+ + NADPH in the cytosol. Ketol-acid reductoisomerase (2,3-dihydroxy-3-methylbutanoate) (EC 1.1.1.86), encoded by WP_088650942.1.
- O2 + 2 Isobutyryl-CoA -> 2 H2O + 2 2-Methylprop-2-enoyl-CoA in the cytosol. Acyl CoA dehydrogenase  isobutyryl CoA (EC 1.3.99.2), encoded by WP_088649491.1.
- (R)-2,3-Dihydroxy-3-methylbutanoate -> 3-Methyl-2-oxobutanoate + H2O in the cytosol. Dihydroxy-acid dehydratase (2,3-dihydroxy-3-methylbutanoate) (EC 4.2.1.9), encoded by WP_088648348.1 or WP_088648841.1 or WP_088649206.1 or WP_088651190.1.
- 3-Methyl-2-oxobutanoate + Acetyl-CoA + H2O -> 3-Carboxy-3-hydroxy-4-methylpentanoate + CoA + H+ in the cytosol. 2-isopropylmalate synthase (EC 2.3.3.13), encoded by WP_088649424.1 or WP_088649981.1.
- 2-Isopropylmaleate + H2O <-> 3-Carboxy-3-hydroxy-4-methylpentanoate in the cytosol. 2-isopropylmalate hydratase (EC 4.2.1.33), encoded by WP_088649146.1 or (WP_088649140.1 and WP_088649146.1) or (WP_088651414.1 and WP_088651415.1).
- 2-Oxoglutarate + L-Valine <-> 3-Methyl-2-oxobutanoate + L-Glutamate in the cytosol. Valine transaminase (EC 2.6.1.6), encoded by WP_088650014.1 or WP_088650409.1.
- 2-Oxoglutarate + L-Isoleucine <-> (S)-3-Methyl-2-oxopentanoate + L-Glutamate in the cytosol. Isoleucine transaminase (EC 2.6.1.42), encoded by WP_088650014.1 or WP_088650409.1.
- 2-Oxoglutarate + L-Leucine <-> 4-Methyl-2-oxopentanoate + L-Glutamate in the cytosol. Leucine transaminase (EC 2.6.1.67), encoded by WP_088650409.1.
- 4-Methyl-2-oxopentanoate + L-Glutamate -> 2-Oxoglutarate + L-Leucine in the cytosol. Leucine transaminase (irreversible) (EC 2.6.1.67), encoded by WP_088649173.1 or WP_088650014.1 or WP_088650409.1.
- 3-Carboxy-2-hydroxy-4-methylpentanoate + NAD+ -> 3-Carboxy-4-methyl-2-oxopentanoate + H+ + NADH in the cytosol. 3-isopropylmalate dehydrogenase (EC 1.1.1.85), encoded by WP_088649135.1.
- 3-Carboxy-4-methyl-2-oxopentanoate + H+ -> 4-Methyl-2-oxopentanoate + CO2 in the cytosol. 2-Oxo-4-methyl-3-carboxypentanoate decarboxylation (EC 1.1.1.85), spontaneous (no gene).
- 3-Carboxy-2-hydroxy-4-methylpentanoate <-> 2-Isopropylmaleate + H2O in the cytosol. 3-isopropylmalate dehydratase (EC 4.2.1.33), encoded by WP_088649146.1 or (WP_088649140.1 and WP_088649146.1) or (WP_088651414.1 and WP_088651415.1).
- L-Threonine -> 2-Oxobutanoate + Ammonium in the cytosol. L-threonine deaminase (EC 4.3.1.19), encoded by WP_088648947.1 or WP_088651697.1.
- 2-Oxobutanoate + H+ + Pyruvate -> (S)-2-Aceto-2-hydroxybutanoate + CO2 in the cytosol. 2-aceto-2-hydroxybutanoate synthase (EC 2.2.1.6), encoded by WP_088648493.1 and WP_088648494.1.
- (S)-2-Aceto-2-hydroxybutanoate + H+ + NADPH <-> (R)-2,3-Dihydroxy-3-methylpentanoate + NADP+ in the cytosol. Ketol-acid reductoisomerase (2-Acetolactate) (EC 1.1.1.86), encoded by WP_088650942.1.
- (R)-2,3-Dihydroxy-3-methylpentanoate -> (S)-3-Methyl-2-oxopentanoate + H2O in the cytosol. Dihydroxy-acid dehydratase (2,3-dihydroxy-3-methylpentanoate) (EC 4.2.1.9), encoded by WP_088648348.1 or WP_088648841.1 or WP_088649206.1 or WP_088651190.1.

Genes: WP_088650769.1, WP_088648493.1, WP_088648494.1, WP_088649252.1, WP_088649491.1, WP_088648348.1, WP_088648841.1, WP_088649206.1, WP_088651190.1, WP_088649493.1, WP_088650014.1, WP_088650409.1, WP_088649135.1, WP_088649146.1, WP_088649140.1, WP_088651414.1, WP_088651415.1, WP_088649424.1, WP_088649981.1, WP_088650942.1, WP_088649173.1, WP_088648947.1, WP_088651697.1